Organism: Micromonospora chaiyaphumensis. Proteins placed by automatic annotation (unreviewed entries).

Sub-pathway: L-leucine from 3-methyl-2-oxobutanoate
Step 1 of 4: 2-isopropylmalate synthase (EC 2.3.3.13). Genes: leuA (GA0070214_10851, A0A1C4YCX1)
  3-methyl-2-oxobutanoate + acetyl-CoA + H2O = (2S)-2-isopropylmalate + CoA + H(+) [RHEA:21524]
Step 2 of 4: 3-isopropylmalate dehydratase (EC 4.2.1.33). Genes: leuC (GA0070214_110201, A0A1C4YYE9), leuD (GA0070214_110200, A0A1C4YYJ4)
  (2R,3S)-3-isopropylmalate = (2S)-2-isopropylmalate [RHEA:32287]
Step 4 of 4: branched-chain-amino-acid transaminase (EC 2.6.1.42). Genes: GA0070214_110224 (A0A1C4YYX2)
  L-leucine + 2-oxoglutarate = 4-methyl-2-oxopentanoate + L-glutamate [RHEA:18321]
  L-isoleucine + 2-oxoglutarate = (S)-3-methyl-2-oxopentanoate + L-glutamate [RHEA:24801]
  L-valine + 2-oxoglutarate = 3-methyl-2-oxobutanoate + L-glutamate [RHEA:24813]

Pathway: L-leucine biosynthesis (amino-acid biosynthesis) in Micromonospora chaiyaphumensis.
